Clusters of the STRING functional association network
Organism: Populus trichocarpa

Mixed, incl. LEAF RUST 10 DISEASE-RESISTANCE LOCUS RECEPTOR-LIKE PROTEIN KINASE-like 1.1/1.2/1.3/1.4/1.5: POPTR_T112900, A0A2K1X1H6, A0A2K2AC77, A0A3N7G4H9, POPTR_T075700
Protein kinase domain, and Serine-threonine/tyrosine-protein kinase, catalytic domain: A0A2K1X9W6, A0A2K1ZDC9, A0A3N7ET96, A0A3N7G4J0, B9HUH6_POPTR
Mostly uncharacterized, incl. Response to chitin, and Formin-like family, plant: A0A2K1ZUB6, A0A2K2AC86, A0A2K2AN43, A0A3N7EKJ3, A0A3N7ERE4, POPTR_T090166, POPTR_T139601, A0A3N7G3I8, A0A3N7G4T7, B9GXH2_POPTR, POPTR_T168200
Mixed, incl. S-locus receptor kinase, C-terminal, and Receptor-like kinase WAK-like: A0A2K2AC86, A0A3N7ERE4, POPTR_T090166, POPTR_T139601, A0A3N7G3I8, A0A3N7G4T7
Mixed, incl. Response to chitin, and Formin-like family, plant: A0A2K1ZUB6, A0A2K2AN43, A0A3N7EKJ3, B9GXH2_POPTR, POPTR_T168200
Mixed, incl. Response to mannitol, and Malectin domain: A0A2K1XTZ8, A0A2K1Y3T7, A0A2K2CBV7, POPTR_T033032, A0A3N7I6R6
Mixed, incl. Tyrosine-protein kinase, catalytic domain, and Cotyledon development: A0A2K2ARF2, A0A2K2C6C9, A0A2K2CAW7, A0A3N7E7C0, A0A3N7FC29, A0A3N7HFW5
Nuclear pore outer ring, and Nucleoporin p58/p45/NUP49: A0A2K1WU01, A0A2K1XR02, A0A2K1XWX8, A0A2K2A441, A0A2K2BMN3, A0A3N7E5J1, POPTR_T145900, A0A3N7G078, B9HEE7_POPTR, B9MTK9_POPTR
Mixed, incl. Tyrosine-protein kinase, catalytic domain, and LOG2-like, modified RING finger, C3HC5-type: POPTR_T097600, POPTR_T021400, A0A2K1X0C8, A0A2K1X1C2, A0A2K1X1G0, A0A2K1ZNJ7, A0A2K2A1D9, A0A2K2AR81, A0A3N7EK23, A0A3N7G7X4, A0A3N7H0M5, A0A3N7H468, A0A3N7HKL0, B9GHL1_POPTR
Mixed, incl. LOG2-like, modified RING finger, C3HC5-type, and Tyrosine-protein kinase, catalytic domain: POPTR_T097600, A0A2K1X1C2, A0A3N7EK23, A0A3N7G7X4, B9GHL1_POPTR
Mixed, incl. Nucleoporin p58/p45/NUP49, and Nuclear pore complex protein NUP214: A0A2K1WU01, A0A2K1XR02, A0A3N7E5J1, B9HEE7_POPTR, B9MTK9_POPTR
Mixed, incl. PAN-like domain, and Receptor-like kinase WAK-like: POPTR_T021400, A0A2K1X0C8, A0A2K1X1G0, A0A2K2A1D9, A0A2K2AR81, A0A3N7H468, A0A3N7HKL0
Nuclear pore complex protein Nup133-like, and Nuclear pore outer ring: A0A2K1XWX8, A0A2K2A441, A0A2K2BMN3, POPTR_T145900, A0A3N7G078
Proton-dependent oligopeptide transporter family: A0A2K1WQQ6, A0A2K1WVK9, A0A2K1WVL1, A0A2K1WVL2, A0A2K1WVL3, A0A2K1WVL8, A0A2K1WVM2, A0A2K1WVM3, A0A2K1WVN6, A0A2K1WZJ9, A0A2K1X4R8, A0A2K1X8A2, A0A2K1XE33, A0A2K1XE36, A0A2K1Y3Z6, A0A2K1Y400, A0A2K1Y409, A0A2K1Y426, A0A2K1YA63, A0A2K1YAZ3, A0A2K1YJ34, A0A2K1ZDR9, A0A2K1ZZE5, A0A2K1ZZP3, A0A2K2B9S3, A0A2K2BAH7, A0A2K2BQR1, A0A2K2BRF3, A0A2K2C4I1, A0A3N7FSV2, POPTR_T108050, A0A3N7G618, A0A3N7G8T3, A0A3N7GC08, A0A3N7HW61, A9PEX1_POPTR, B9GHN8_POPTR, B9GQP5_POPTR, B9GTV6_POPTR, B9H285_POPTR, B9HJV5_POPTR, B9HMN2_POPTR, B9HRF3_POPTR, B9HVP7_POPTR, B9I314_POPTR, B9I4Y8_POPTR, B9IAH9_POPTR, B9IB46_POPTR, B9IFZ3_POPTR, B9IKK3_POPTR, B9IKK6_POPTR, B9N403_POPTR, B9N782_POPTR, U5FQ66_POPTR, U5FS55_POPTR, U5FXL3_POPTR, U5GKK1_POPTR
Proton-dependent oligopeptide transporter family, and Divergent PAP2 family: A0A2K1WQQ6, A0A2K1WVK9, A0A2K1WVL1, A0A2K1WVL2, A0A2K1WVL3, A0A2K1WVL8, A0A2K1WVM2, A0A2K1WVM3, A0A2K1WVN6, A0A2K1WZJ9, A0A2K1X4R8, A0A2K1X8A2, A0A2K1Y426, A0A2K1YA63, A0A2K1YAZ3, A0A2K1YJ34, A0A2K1ZDR9, A0A2K1ZZE5, A0A2K1ZZP3, A0A2K2B9S3, A0A2K2BAH7, A0A2K2BQR1, A0A2K2BRF3, A0A2K2C4I1, A0A3N7FSV2, POPTR_T108050, A0A3N7G618, A0A3N7G8T3, A0A3N7GC08, A0A3N7HW61, A9PEX1_POPTR, B9GHN8_POPTR, B9GQP5_POPTR, B9GTV6_POPTR, B9H285_POPTR, B9HJV5_POPTR, B9HMN2_POPTR, B9HRF3_POPTR, B9HVP7_POPTR, B9I314_POPTR, B9I4Y8_POPTR, B9IAH9_POPTR, B9IB46_POPTR, B9IFZ3_POPTR, B9IKK3_POPTR, B9IKK6_POPTR, B9N403_POPTR, B9N782_POPTR, U5FQ66_POPTR, U5FS55_POPTR, U5FXL3_POPTR, U5GKK1_POPTR
Proton-dependent oligopeptide transporter family, and Divergent PAP2 family: A0A2K1WQQ6, A0A2K1WVK9, A0A2K1WVL1, A0A2K1WVL2, A0A2K1WVL3, A0A2K1WVL8, A0A2K1WVM2, A0A2K1WVM3, A0A2K1WVN6, A0A2K1WZJ9, A0A2K1X4R8, A0A2K1X8A2, A0A2K1YA63, A0A2K1YAZ3, A0A2K1ZDR9, A0A2K1ZZE5, A0A2K2B9S3, A0A2K2BAH7, A0A2K2BQR1, A0A2K2BRF3, A0A2K2C4I1, A0A3N7FSV2, POPTR_T108050, A0A3N7G618, A0A3N7G8T3, A0A3N7GC08, A0A3N7HW61, A9PEX1_POPTR, B9GHN8_POPTR, B9GQP5_POPTR, B9GTV6_POPTR, B9H285_POPTR, B9HJV5_POPTR, B9HMN2_POPTR, B9HRF3_POPTR, B9I314_POPTR, B9I4Y8_POPTR, B9IAH9_POPTR, B9IB46_POPTR, B9IFZ3_POPTR, B9IKK3_POPTR, B9IKK6_POPTR, B9N782_POPTR, U5FQ66_POPTR, U5FS55_POPTR, U5FXL3_POPTR, U5GKK1_POPTR
Proton-dependent oligopeptide transporter family, and Divergent PAP2 family: A0A2K1WQQ6, A0A2K1WVK9, A0A2K1WVL1, A0A2K1WVL2, A0A2K1WVL3, A0A2K1WVL8, A0A2K1WVM2, A0A2K1WVM3, A0A2K1WVN6, A0A2K1WZJ9, A0A2K1X4R8, A0A2K1X8A2, A0A2K1YA63, A0A2K1YAZ3, A0A2K1ZDR9, A0A2K2BAH7, A0A2K2BQR1, A0A2K2C4I1, A0A3N7FSV2, A0A3N7G618, A0A3N7G8T3, A0A3N7GC08, A0A3N7HW61, A9PEX1_POPTR, B9GHN8_POPTR, B9GQP5_POPTR, B9GTV6_POPTR, B9H285_POPTR, B9HJV5_POPTR, B9HMN2_POPTR, B9HRF3_POPTR, B9I314_POPTR, B9I4Y8_POPTR, B9IAH9_POPTR, B9IFZ3_POPTR, B9IKK3_POPTR, B9IKK6_POPTR, B9N782_POPTR, U5FQ66_POPTR, U5FS55_POPTR, U5FXL3_POPTR, U5GKK1_POPTR
Proton-dependent oligopeptide transporter family, and Divergent PAP2 family: A0A2K1WQQ6, A0A2K1WVK9, A0A2K1WVL1, A0A2K1WVL2, A0A2K1WVL3, A0A2K1WVL8, A0A2K1WVM2, A0A2K1WVM3, A0A2K1WVN6, A0A2K1WZJ9, A0A2K1X4R8, A0A2K1X8A2, A0A2K1YA63, A0A2K1YAZ3, A0A2K1ZDR9, A0A2K2BAH7, A0A2K2BQR1, A0A2K2C4I1, A0A3N7FSV2, A0A3N7G618, A0A3N7GC08, A0A3N7HW61, A9PEX1_POPTR, B9GHN8_POPTR, B9GQP5_POPTR, B9GTV6_POPTR, B9H285_POPTR, B9HJV5_POPTR, B9HRF3_POPTR, B9I314_POPTR, B9I4Y8_POPTR, B9IAH9_POPTR, B9IKK3_POPTR, B9IKK6_POPTR, B9N782_POPTR, U5FQ66_POPTR, U5GKK1_POPTR
Proton-dependent oligopeptide transporter family, and Divergent PAP2 family: A0A2K1WVK9, A0A2K1WVL1, A0A2K1WVL2, A0A2K1WVL3, A0A2K1WVL8, A0A2K1WVM2, A0A2K1WVM3, A0A2K1WVN6, A0A2K1WZJ9, A0A2K1X4R8, A0A2K1X8A2, A0A2K1YA63, A0A2K1ZDR9, A0A2K2BAH7, A0A2K2BQR1, A0A3N7G618, A0A3N7GC08, A0A3N7HW61, A9PEX1_POPTR, B9GHN8_POPTR, B9GTV6_POPTR, B9H285_POPTR, B9HRF3_POPTR, B9I314_POPTR, B9IAH9_POPTR, B9IKK3_POPTR, B9IKK6_POPTR, B9N782_POPTR, U5GKK1_POPTR
Proton-dependent oligopeptide transporter family, and Divergent PAP2 family: A0A2K1WVK9, A0A2K1WVL1, A0A2K1WVL2, A0A2K1WVL3, A0A2K1WVL8, A0A2K1WVM2, A0A2K1WVM3, A0A2K1WZJ9, A0A2K1X8A2, A0A2K1ZDR9, A0A2K2BAH7, A0A2K2BQR1, A0A3N7G618, A0A3N7GC08, A0A3N7HW61, A9PEX1_POPTR, B9GTV6_POPTR, B9H285_POPTR, B9HRF3_POPTR, B9I314_POPTR, B9IAH9_POPTR, B9IKK6_POPTR, B9N782_POPTR, U5GKK1_POPTR
Proton-dependent oligopeptide transporter family: A0A2K1WVK9, A0A2K1WVL1, A0A2K1WVL2, A0A2K1WVL3, A0A2K1WVL8, A0A2K1WVM2, A0A2K1WVM3, A0A2K1WZJ9, A0A2K1X8A2, A0A2K2BAH7, A0A2K2BQR1, A0A3N7G618, B9H285_POPTR, B9I314_POPTR, B9IKK6_POPTR, B9N782_POPTR, U5GKK1_POPTR
Proton-dependent oligopeptide transporter family: A0A2K1WVK9, A0A2K1WVL2, A0A2K1WVL8, A0A2K1WVM3, A0A2K1X8A2, A0A2K2BQR1, A0A3N7G618, B9H285_POPTR, B9I314_POPTR, B9IKK6_POPTR, B9N782_POPTR, U5GKK1_POPTR
Proton-dependent oligopeptide transporter family: A0A2K1X8A2, A0A3N7G618, B9H285_POPTR, B9I314_POPTR, B9IKK6_POPTR, B9N782_POPTR, U5GKK1_POPTR
NAP-like superfamily, and Exportin-1/5: POPTR_T057600, POPTR_T057500, A0A2K1XEK6, A0A2K1Y0A7, A0A2K1Y3A1, A0A2K1YTG9, A0A2K1ZNC0, A0A2K2AFU2, A0A2K2B0A2, A0A2K2B123, A0A2K2B131, A0A2K2B1A0, A0A2K2B1A5, A0A3N7EM67, POPTR_T057633, POPTR_T007401, A0A3N7FRS0, A0A3N7G1Q0, A9PIK3_POPTR, B9HDY5_POPTR, B9I2Z1_POPTR, B9I5H6_POPTR, B9IJV5_POPTR, U5FI51_POPTR, U5FJF8_POPTR, U5FK73_POPTR, U5FSG3_POPTR
Divergent PAP2 family, and Plastid fission: A0A2K1ZDR9, A9PEX1_POPTR, B9GTV6_POPTR, B9HRF3_POPTR, B9IAH9_POPTR
Membrane-associated kinase regulator 6, and ADP-ribosylation factor GTPase-activating protein AGD5/15: A0A3N7FSV2, B9GQP5_POPTR, B9HJV5_POPTR, B9I4Y8_POPTR, U5FQ66_POPTR
NAP-like superfamily, and Exportin-1/5: POPTR_T057600, POPTR_T057500, A0A2K1Y0A7, A0A2K1YTG9, A0A2K1ZNC0, A0A2K2AFU2, A0A2K2B123, A0A2K2B131, A0A2K2B1A5, POPTR_T057633, POPTR_T007401, A0A3N7FRS0, A0A3N7G1Q0, A9PIK3_POPTR, B9I2Z1_POPTR, B9IJV5_POPTR, U5FJF8_POPTR, U5FSG3_POPTR
Cytosolic large ribosomal subunit: A0A2K2BNS4, A0A3N7F2B7, A9P870_POPTR, A9P8D7_POPTR, A9P8G8_POPTR, A9P8I6_POPTR, POPTR_T165500, A9P941_POPTR, A9P9G6_POPTR, A9P9M3_POPTR, A9PAM1_POPTR, A9PAT8_POPTR, A9PB00_POPTR, A9PB37_POPTR, A9PBE6_POPTR, A9PBE9_POPTR, A9PBL0_POPTR, A9PBR8_POPTR, A9PBT5_POPTR, POPTR_T161500, A9PBY3_POPTR, A9PC11_POPTR, A9PC42_POPTR, A9PCN1_POPTR, A9PCN3_POPTR, A9PD13_POPTR, A9PD39_POPTR, A9PDT3_POPTR, A9PF35_POPTR, A9PFA8_POPTR, A9PGT6_POPTR, A9PHS4_POPTR, A9PHS9_POPTR, B9GFQ5_POPTR, B9GFS1_POPTR, B9GQP4_POPTR, B9GSR8_POPTR, B9HHM2_POPTR, B9HKY7_POPTR, B9I0P1_POPTR, B9I117_POPTR, B9I801_POPTR
HuR (ELAVL1) binds and stabilizes mRNA, and Exportin-1/5: POPTR_T057600, POPTR_T057500, A0A2K1Y0A7, A0A2K1ZNC0, A0A2K2AFU2, POPTR_T057633, POPTR_T007401, A0A3N7FRS0, A9PIK3_POPTR, B9I2Z1_POPTR, B9IJV5_POPTR, U5FJF8_POPTR, U5FSG3_POPTR
Methyltransferase, alpha-helical capping domain: SABATH9, A0A2K1ZGS7, A0A2K1ZRI9, B9H2L9_POPTR, U5GI89_POPTR
HuR (ELAVL1) binds and stabilizes mRNA, and Histone 2A: A0A2K1ZNC0, A0A2K2AFU2, A9PIK3_POPTR, B9I2Z1_POPTR, U5FJF8_POPTR, U5FSG3_POPTR
Mixed, incl. Protein egg apparatus-1, and C-terminally encoded peptide: A0A2K1WTC0, A0A2K1WTD0, A0A2K1ZP22, A0A2K1ZPG9, A0A2K1ZPH4, A0A2K1ZSP4, A0A2K2AC62, A0A2K2AGN6, A0A3N7F0H7, A0A3N7F609, A0A3N7FBH6, POPTR_T119950, A0A3N7FHU9, A9PHX9_POPTR, B9H6E9_POPTR, B9H7Q3_POPTR, B9HHI1_POPTR, B9I1H6_POPTR, B9I7X4_POPTR, B9IHA0_POPTR, B9MVW6_POPTR, POPTR_T119900, U5G715_POPTR, U5G8B4_POPTR, POPTR_T119800, POPTR_T120101, POPTR_T119700
Mixed, incl. C-terminally encoded peptide, and Protein egg apparatus-1: A0A2K1WTC0, A0A2K1ZP22, A0A2K1ZPG9, A0A2K1ZPH4, A0A2K1ZSP4, A0A2K2AC62, A0A3N7F0H7, A0A3N7F609, A0A3N7FBH6, POPTR_T119950, A0A3N7FHU9, A9PHX9_POPTR, B9H6E9_POPTR, B9H7Q3_POPTR, B9HHI1_POPTR, B9I1H6_POPTR, B9I7X4_POPTR, B9IHA0_POPTR, U5G715_POPTR, U5G8B4_POPTR, POPTR_T119800, POPTR_T120101
Mixed, incl. C-terminally encoded peptide, and Protein IDA-like: A0A2K1ZP22, A0A2K1ZPG9, A0A2K1ZSP4, A0A2K2AC62, A0A3N7F609, A0A3N7FBH6, POPTR_T119950, A0A3N7FHU9, A9PHX9_POPTR, B9H6E9_POPTR, B9H7Q3_POPTR, B9HHI1_POPTR, B9I1H6_POPTR, B9I7X4_POPTR, U5G8B4_POPTR, POPTR_T119800, POPTR_T120101
C-terminally encoded peptide, and Protein IDA-like: A0A2K1ZP22, A0A2K1ZSP4, A0A2K2AC62, A0A3N7F609, A0A3N7FBH6, A0A3N7FHU9, B9H6E9_POPTR, B9H7Q3_POPTR, B9HHI1_POPTR, B9I1H6_POPTR, B9I7X4_POPTR, U5G8B4_POPTR
C-terminally encoded peptide, and Protein IDA-like: A0A2K1ZSP4, A0A2K2AC62, A0A3N7FBH6, B9H6E9_POPTR, B9HHI1_POPTR, B9I1H6_POPTR, U5G8B4_POPTR
Mixed, incl. B3 DNA binding domain: A0A2K1YEG9, A0A3N7FZ16, B9NHC1_POPTR, U7DY54_POPTR, U7E1X5_POPTR
Protein RALF-like 27, and Rapid ALkalinization Factor: A0A2K1WTZ1, A0A3N7G4N9, A9PEG6_POPTR, B9ILF2_POPTR, U5FJJ1_POPTR
CLAVATA3/ESR (CLE)-related protein 41/44: A0A3N7EDN5, B9GME4_POPTR, B9H0A1_POPTR, U5GJI9_POPTR, U5GMA3_POPTR
HEAT, type 2, and NAP-like superfamily: A0A2K1XEK6, A0A2K1Y3A1, B9HDY5_POPTR, B9I5H6_POPTR, U5FI51_POPTR
